MapMan bin: Multi-process regulation > circadian clock system > circadian clock regulator (TIC)
Species: Zostera marina
Database: MapMan bin assignment (PLAZA 5.0)
Identifier: 27.1.7
Parent bin: Multi-process regulation > circadian clock system

Genes assigned to this bin (1):
- Zosma03g29620
